Glutathione metabolism - Pandoraea sp. NE5
KEGG pathway pann00480
Organism: Pandoraea sp. NE5 (Prokaryotes > Bacteria > Betaproteobacteria > Pandoraea)
Projected from a reference pathway through KEGG orthologs, so not all of it need apply to this organism.
Class: Metabolism > Metabolism of other amino acids

Reactions
5-Oxoproline => L-Glutamate. ATP + 5-Oxoproline + 2 H2O <=> ADP + Orthophosphate + L-Glutamate (R00251, EC 3.5.2.9). Catalysed by 5-oxoprolinase (ATP-hydrolysing): oplaH (PanNE5_16710); 5-oxoprolinase (ATP-hydrolysing) subunit A: PanNE5_10830; 5-oxoprolinase (ATP-hydrolysing) subunit B: PanNE5_10810; 5-oxoprolinase (ATP-hydrolysing) subunit C: PanNE5_10820.
Glutathione => Cys-Gly + L-Glutamate. Glutathione + H2O <=> Cys-Gly + L-Glutamate (R00494, EC 3.4.19.13). Catalysed by gamma-glutamyltranspeptidase / glutathione hydrolase: PanNE5_04760, ggt (PanNE5_04890).
Glutathione + L-Amino acid => (5-L-Glutamyl)-L-amino acid + Cys-Gly. Glutathione + L-Amino acid <=> Cys-Gly + (5-L-Glutamyl)-L-amino acid (R01262, EC 2.3.2.2). Catalysed by gamma-glutamyltranspeptidase / glutathione hydrolase: PanNE5_04760, ggt.
R-S-Glutathione => R-S-Cysteinylglycine + L-Glutamate. R-S-Glutathione + H2O <=> R-S-Cysteinylglycine + L-Glutamate (R03916, EC 2.3.2.2). Catalysed by gamma-glutamyltranspeptidase / glutathione hydrolase: PanNE5_04760, ggt.
Glutathione <=> Cys-Gly + 5-Oxoproline (R11861, EC 4.3.2.7). Catalysed by glutathione-specific gamma-glutamylcyclotransferase: PanNE5_20790.

Modules complete in this genome
Glutathione biosynthesis, glutamate => glutathione (M00118)
